NAD(+) biosynthesis in Anaerosolibacter carboniphilus

Class: Cofactor biosynthesis. Proteins placed by automatic annotation (unreviewed entries).

Sub-pathway: iminoaspartate from L-aspartate (oxidase route)
Step 1 of 1: L-aspartate oxidase (EC 1.4.3.16). Genes: HNQ80_004588 (A0A841KXR1)
  L-aspartate + O2 = iminosuccinate + H2O2 [RHEA:25876]

Sub-pathway: nicotinate D-ribonucleotide from nicotinate
Step 1 of 1: nicotinate phosphoribosyltransferase (EC 6.3.4.21); nicotinate-nucleotide diphosphorylase (carboxylating) (EC 2.4.2.19). Genes: HNQ80_001013 (A0A841KS03)
  5-phospho-alpha-D-ribose 1-diphosphate + nicotinate + ATP + H2O = nicotinate beta-D-ribonucleotide + ADP + phosphate + diphosphate [RHEA:36163]
  nicotinate beta-D-ribonucleotide + CO2 + diphosphate = quinolinate + 5-phospho-alpha-D-ribose 1-diphosphate + 2 H(+) [RHEA:12733]

Sub-pathway: quinolinate from iminoaspartate
Step 1 of 1: quinolinate synthase (EC 2.5.1.72). Genes: nadA (HNQ80_004589, A0A841L831)
  iminosuccinate + dihydroxyacetone phosphate = quinolinate + phosphate + 2 H2O + H(+) [RHEA:25888]

Sub-pathway: nicotinate D-ribonucleotide from quinolinate
Step 1 of 1: nicotinate-nucleotide diphosphorylase (carboxylating) (EC 2.4.2.19). Genes: HNQ80_004587 (A0A841KYK7)
  nicotinate beta-D-ribonucleotide + CO2 + diphosphate = quinolinate + 5-phospho-alpha-D-ribose 1-diphosphate + 2 H(+) [RHEA:12733]

Sub-pathway: deamido-NAD(+) from nicotinate D-ribonucleotide
Step 1 of 1: nicotinate-nucleotide adenylyltransferase (EC 2.7.7.18). Genes: nadD (HNQ80_000957, A0A841KVB9)
  nicotinate beta-D-ribonucleotide + ATP + H(+) = deamido-NAD(+) + diphosphate [RHEA:22860]

Sub-pathway: NAD(+) from deamido-NAD(+) (ammonia route)
Step 1 of 1: NAD(+) synthase (EC 6.3.1.5). Genes: nadE (HNQ80_002044, A0A841KRC7)
  deamido-NAD(+) + NH4(+) + ATP = AMP + diphosphate + NAD(+) + H(+) [RHEA:21188]
